Molybdopterin biosynthesis in Strigops habroptila

Class: Cofactor biosynthesis. Proteins placed by automatic annotation (unreviewed entries).

Member: molybdopterin synthase (EC 2.8.1.12). Genes: MOCS2 (A0A672TP92)
  2 [molybdopterin-synthase sulfur-carrier protein]-C-terminal-Gly-aminoethanethioate + cyclic pyranopterin phosphate + H2O = molybdopterin + 2 [molybdopterin-synthase sulfur-carrier protein]-C-terminal Gly-Gly + 2 H(+) [RHEA:26333]
Member: molybdopterin molybdotransferase (EC 2.10.1.1); molybdopterin adenylyltransferase (EC 2.7.7.75). Genes: GPHN (A0A672V4K3)
  adenylyl-molybdopterin + molybdate = Mo-molybdopterin + AMP + H(+) [RHEA:35047]
  molybdopterin + ATP + H(+) = adenylyl-molybdopterin + diphosphate [RHEA:31331]
Member: molybdopterin-synthase adenylyltransferase (EC 2.7.7.80); molybdopterin synthase sulfurtransferase (EC 2.8.1.11). Genes: MOCS3 (A0A672TZ52)
  [molybdopterin-synthase sulfur-carrier protein]-C-terminal Gly-Gly + ATP + H(+) = [molybdopterin-synthase sulfur-carrier protein]-C-terminal Gly-Gly-AMP + diphosphate [RHEA:43616]
  [molybdopterin-synthase sulfur-carrier protein]-C-terminal Gly-Gly-AMP + S-sulfanyl-L-cysteinyl-[cysteine desulfurase] + AH2 = [molybdopterin-synthase sulfur-carrier protein]-C-terminal-Gly-aminoethanethioate + L-cysteinyl-[cysteine desulfurase] + A + AMP + 2 H(+) [RHEA:48612]
Member: cyclic pyranopterin monophosphate synthase (EC 4.6.1.17); GTP 3',8-cyclase (EC 4.1.99.22). Genes: MOCS1 (A0A672UUM0)
  (8S)-3',8-cyclo-7,8-dihydroguanosine 5'-triphosphate = cyclic pyranopterin phosphate + diphosphate [RHEA:49580]
  GTP + AH2 + S-adenosyl-L-methionine = (8S)-3',8-cyclo-7,8-dihydroguanosine 5'-triphosphate + 5'-deoxyadenosine + L-methionine + A + H(+) [RHEA:49576]
Other members. Genes: MOCS2 (A0A672TQQ1)
